Anaplerotic Reactions in Hathewaya proteolytica DSM 3090
Subsystem of EMBL GEMs Hathewaya proteolytica DSM 3090, a genome-scale metabolic model of Hathewaya proteolytica DSM 3090. It holds 3 reactions and 3 genes.
The model file names no subsystems; reactions are grouped by the subsystem or pathway that their identifiers have in BiGG, VMH, KEGG or MetaCyc, so a group may be only a fragment of its pathway.

reaction | equation | compartment | EC | gene rule | PMID
ME1: Malic enzyme (NAD) | L-Malate + NAD+ => CO2 + NADH + Pyruvate | cytosol | 1.1.1.39 | WP_072904263.1 | -
ME2: Malic enzyme (NADP) | L-Malate + NADP+ => CO2 + NADPH + Pyruvate | cytosol | 1.1.1.40 | WP_072904263.1 | -
PPA: Inorganic diphosphatase | H2O + Diphosphate => H+ + 2 Phosphate | cytosol | 3.6.1.1 | WP_002294505.1 or WP_072902318.1 | -

Genes: WP_072904263.1, WP_002294505.1, WP_072902318.1